One subsystem of 2341080.3 (emmamglass/ProbioticsAndWomensHealth), a genome-scale metabolic model of Mycobacterium pseudokansasii: 11 reactions and 131 genes.
The model file names no subsystems; reactions are grouped by the subsystem or pathway that their identifiers have in BiGG, VMH, KEGG or MetaCyc, so a group may be only a fragment of its pathway.
Identifiers like reh:H16_B0850 are KEGG genes, often of other species, which seem to stand in for this genome's matching genes.

- FAD + Butyryl-CoA ⇌ Crotonyl-CoA + FADH2 in the cytosol. Butanoyl-CoA:oxygen 2-oxidoreductase (EC 1.3.3.6, 1.3.8.1, 1.3.99.-), encoded by reh:H16_B0850 or mkn:MKAN_04280 or rpc:RPC_2197 or psee:FRP1_20730 or rpa:RPA1709 or mkn:MKAN_10000 or rpa:RPA1236 or psey:GU243_03785 or dit:C3V38_08715 or mit:OCO_02270 or cuh:BJN34_30970 or rha:RHA1_ro10306 or fre:Franean1_4497 or gor:KTR9_2786 or mtc:MT1719 or mkn:MKAN_22250 or mdu:MDUV_19660 or cuh:BJN34_31060 or mkn:MKAN_22350 or dalk:DSCA_33670 or mkn:MKAN_29050 or mkn:MKAN_08880 or mkn:MKAN_15900 or reh:H16_B0722 or mkn:MKAN_15015 or bmb:BruAb1_1314 or btrm:SAMEA390648701313 or reh:H16_B0752 or mkn:MKAN_13895 or bot:CIT37_18745 or fnu:FN1424 or rpa:RPA1710 or lbj:LBJ_2860 or fal:FRAAL2621 or mkn:MKAN_16700 or ptb:DER53_04220 or mkn:MKAN_16105 or mkn:MKAN_09925 or aua:M673_22560 or rca:Rcas_1889 or cdo:CDOO_09020 or mtuc:J113_21320 or mkn:MKAN_04600 or rpe:RPE_3823 or bpt:Bpet1211 or mkn:MKAN_15265 or mmi:MMAR_3982 or rpt:Rpal_1908 or eke:EK0264_09235.
- H2O + Crotonyl-CoA ⇌ (S)-3-Hydroxybutyryl-CoA in the cytosol. Probable Enoyl-Coa Hydratase/Isomerase (EC 4.2.1.-, 4.2.1.17, 4.2.1.55), encoded by mkn:MKAN_09625 or mkn:MKAN_09985 or mkn:MKAN_24845 or jaj:EKL02_06545 or mkn:MKAN_09930 or mkn:MKAN_23265 or mkn:MKAN_09700 or mkn:MKAN_10100 or mkn:MKAN_00875 or mkn:MKAN_11570 or mkn:MKAN_11740 or mkn:MKAN_09340 or mxe:MYXE_17250 or mkn:MKAN_11935 or mkn:MKAN_08900 or mkn:MKAN_13990 or mkn:MKAN_25500 or mkn:MKAN_27170 or mli:MULP_01082 or mkn:MKAN_16625 or mkn:MKAN_07455 or mkn:MKAN_08170 or mkn:MKAN_19490 or mkn:MKAN_13465 or mkn:MKAN_19500 or mye:AB431_01850 or fal:FRAAL4766 or vbo:CKY39_28850 or mkn:MKAN_10305 or mkn:MKAN_16660 or mkn:MKAN_10935 or dex:HWD60_13890 or mkn:MKAN_08175 or mkn:MKAN_18175 or mkn:MKAN_29055 or sdf:ACG33_12435.
- (S)-3-Hydroxybutyryl-CoA ⇌ (R)-3-Hydroxybutanoyl-CoA in the cytosol. (S)-3-Hydroxybutanoyl-CoA 3-epimerase (EC 5.1.2.3), encoded by mkn:MKAN_09625.
- NAD + (S)-3-Hydroxybutyryl-CoA ⇌ NADH + H+ + Acetoacetyl-CoA in the cytosol. Long-Chain-3-Hydroxyacyl-Coa Dehydrogenase (EC 1.1.1.211, 1.1.1.35), encoded by mkn:MKAN_09625 or cbw:RR42_s3042.
- 2 Acetyl-CoA ⇌ Acetoacetyl-CoA + CoA in the cytosol. Acetyl-Coa C-Acyltransferase, Putative / 3-Ketoacyl-Coa Thiolase, Putative (EC 2.3.1.9), encoded by mkn:MKAN_11900 or mkn:MKAN_11775 or mkn:MKAN_12005 or mkn:MKAN_06115 or fre:Franean1_3389 or bpar:BN117_3110 or mkn:MKAN_00595 or bpc:BPTD_2517 or ntp:CRH09_19100 or mkn:MKAN_06265 or reh:H16_A2148 or mkn:MKAN_08155 or aab:A4R43_07105 or mkn:MKAN_09630 or mkn:MKAN_16785 or noo:FE634_01030 or sjp:SJA_C1-02090 or barc:AOA65_0022 or mkn:MKAN_09280.
- FAD + H+ + Glutaryl-CoA ⇌ CO2 + Crotonyl-CoA + FADH2 in the cytosol. Glutaryl-CoA:(acceptor) 2,3-oxidoreductase (decarboxylating) (EC 1.3.99.7), encoded by mkn:MKAN_17765.
- (2E)-Dodecenoyl-CoA + FADH2 → Lauroyl-CoA + FAD in the cytosol. Lauroyl-CoA:(acceptor) 2,3-oxidoreductase (EC 1.3.3.6, 1.3.99.-, 1.3.99.13), encoded by mkn:MKAN_04280 or rpc:RPC_2197 or psee:FRP1_20730 or rpa:RPA1709 or mkn:MKAN_10000 or rpa:RPA1236 or psey:GU243_03785 or dit:C3V38_08715 or mit:OCO_02270 or cuh:BJN34_30970 or rha:RHA1_ro10306 or fre:Franean1_4497 or gor:KTR9_2786 or mtc:MT1719 or mkn:MKAN_22250 or mdu:MDUV_19660 or cuh:BJN34_31060 or mkn:MKAN_22350 or mkn:MKAN_29050 or mkn:MKAN_08880 or mkn:MKAN_15900 or reh:H16_B0722 or mkn:MKAN_15015 or btrm:SAMEA390648701313 or mkn:MKAN_13895 or bot:CIT37_18745 or rpa:RPA1710 or lbj:LBJ_2860 or fal:FRAAL2621 or mkn:MKAN_16700 or mkn:MKAN_16105 or mkn:MKAN_09925 or rca:Rcas_1889 or cdo:CDOO_09020 or mtuc:J113_21320 or mkn:MKAN_04600 or rpe:RPE_3823 or bpt:Bpet1211 or mkn:MKAN_15265 or mmi:MMAR_3982 or rpt:Rpal_1908 or eke:EK0264_09235.
- (2E)-Octenoyl-CoA + FADH2 → Octanoyl-CoA + FAD in the cytosol. Octanoyl-CoA:oxygen 2-oxidoreductase (EC 1.3.3.6, 1.3.99.-, 1.3.99.13), encoded by mkn:MKAN_04280 or rpc:RPC_2197 or psee:FRP1_20730 or rpa:RPA1709 or mkn:MKAN_10000 or rpa:RPA1236 or psey:GU243_03785 or dit:C3V38_08715 or mit:OCO_02270 or cuh:BJN34_30970 or rha:RHA1_ro10306 or fre:Franean1_4497 or gor:KTR9_2786 or mtc:MT1719 or mkn:MKAN_22250 or mdu:MDUV_19660 or cuh:BJN34_31060 or mkn:MKAN_22350 or mkn:MKAN_29050 or mkn:MKAN_08880 or mkn:MKAN_15900 or reh:H16_B0722 or mkn:MKAN_15015 or btrm:SAMEA390648701313 or mkn:MKAN_13895 or bot:CIT37_18745 or rpa:RPA1710 or lbj:LBJ_2860 or fal:FRAAL2621 or mkn:MKAN_16700 or mkn:MKAN_16105 or mkn:MKAN_09925 or rca:Rcas_1889 or cdo:CDOO_09020 or mtuc:J113_21320 or mkn:MKAN_04600 or rpe:RPE_3823 or bpt:Bpet1211 or mkn:MKAN_15265 or mmi:MMAR_3982 or rpt:Rpal_1908 or eke:EK0264_09235.
- (2E)-Decenoyl-CoA + FADH2 → Decanoyl-CoA + FAD in the cytosol. Decanoyl-CoA:(acceptor) 2,3-oxidoreductase (EC 1.3.3.6, 1.3.99.-, 1.3.99.13), encoded by mkn:MKAN_04280 or rpc:RPC_2197 or psee:FRP1_20730 or rpa:RPA1709 or mkn:MKAN_10000 or rpa:RPA1236 or psey:GU243_03785 or dit:C3V38_08715 or mit:OCO_02270 or cuh:BJN34_30970 or rha:RHA1_ro10306 or fre:Franean1_4497 or gor:KTR9_2786 or mtc:MT1719 or mkn:MKAN_22250 or mdu:MDUV_19660 or cuh:BJN34_31060 or mkn:MKAN_22350 or mkn:MKAN_29050 or mkn:MKAN_08880 or mkn:MKAN_15900 or reh:H16_B0722 or mkn:MKAN_15015 or btrm:SAMEA390648701313 or mkn:MKAN_13895 or bot:CIT37_18745 or rpa:RPA1710 or lbj:LBJ_2860 or fal:FRAAL2621 or mkn:MKAN_16700 or mkn:MKAN_16105 or mkn:MKAN_09925 or rca:Rcas_1889 or cdo:CDOO_09020 or mtuc:J113_21320 or mkn:MKAN_04600 or rpe:RPE_3823 or bpt:Bpet1211 or mkn:MKAN_15265 or mmi:MMAR_3982 or rpt:Rpal_1908 or eke:EK0264_09235.
- 1-Alcohol + NAD ⇌ NADH + H+ + RCHO in the cytosol. primary_alcohol:NAD+ oxidoreductase (EC 1.1.1.1, 1.1.1.71), encoded by rpb:RPB_1148 or esi:Exig_1536 or gpo:GPOL_c28920 or lbj:LBJ_2359 or efd:EFD32_0104 or mmi:MMAR_0405 or lpil:LIP_2323 or mkn:MKAN_07995 or mkn:MKAN_03160 or pact:CA264_20025 or mkn:MKAN_00545 or hya:HY04AAS1_1631 or mkn:MKAN_11295 or aad:TC41_2683 or bts:Btus_1061 or mkn:MKAN_22935 or nfa:NFA_35620.
- H2O + NAD + RCHO ⇌ Fatty acid + NADH + 2 H+ in the cytosol. Aldehyde:NAD+ oxidoreductase (EC 1.2.1.3, 1.2.1.5), encoded by mkn:MKAN_09825 or mkn:MKAN_16665 or mkn:MKAN_16070 or mkn:MKAN_07165 or mkn:MKAN_11260 or mkn:MKAN_05790 or mkn:MKAN_07650 or mkn:MKAN_20970.

Genes: reh:H16_B0850, mkn:MKAN_04280, rpc:RPC_2197, psee:FRP1_20730, rpa:RPA1709, mkn:MKAN_10000, rpa:RPA1236, psey:GU243_03785, dit:C3V38_08715, mit:OCO_02270, cuh:BJN34_30970, rha:RHA1_ro10306, fre:Franean1_4497, gor:KTR9_2786, mtc:MT1719, mkn:MKAN_22250, mdu:MDUV_19660, cuh:BJN34_31060, mkn:MKAN_22350, dalk:DSCA_33670, mkn:MKAN_29050, mkn:MKAN_08880, mkn:MKAN_15900, reh:H16_B0722, mkn:MKAN_15015, bmb:BruAb1_1314, btrm:SAMEA390648701313, reh:H16_B0752, mkn:MKAN_13895, bot:CIT37_18745, fnu:FN1424, rpa:RPA1710, lbj:LBJ_2860, fal:FRAAL2621, mkn:MKAN_16700, ptb:DER53_04220, mkn:MKAN_16105, mkn:MKAN_09925, aua:M673_22560, rca:Rcas_1889, cdo:CDOO_09020, mtuc:J113_21320, mkn:MKAN_04600, rpe:RPE_3823, bpt:Bpet1211, mkn:MKAN_15265, mmi:MMAR_3982, rpt:Rpal_1908, eke:EK0264_09235, mkn:MKAN_09825, mkn:MKAN_16665, mkn:MKAN_16070, mkn:MKAN_07165, mkn:MKAN_11260, mkn:MKAN_05790, mkn:MKAN_07650, mkn:MKAN_20970, mkn:MKAN_11900, mkn:MKAN_11775, mkn:MKAN_12005, mkn:MKAN_06115, fre:Franean1_3389, bpar:BN117_3110, mkn:MKAN_00595, bpc:BPTD_2517, ntp:CRH09_19100, mkn:MKAN_06265, reh:H16_A2148, mkn:MKAN_08155, aab:A4R43_07105, mkn:MKAN_09630, mkn:MKAN_16785, noo:FE634_01030, sjp:SJA_C1-02090, barc:AOA65_0022, mkn:MKAN_09280, mkn:MKAN_09625, cbw:RR42_s3042, mkn:MKAN_09985, mkn:MKAN_24845, jaj:EKL02_06545, mkn:MKAN_09930, mkn:MKAN_23265, mkn:MKAN_09700, mkn:MKAN_10100, mkn:MKAN_00875, mkn:MKAN_11570, mkn:MKAN_11740, mkn:MKAN_09340, mxe:MYXE_17250, mkn:MKAN_11935, mkn:MKAN_08900, mkn:MKAN_13990, mkn:MKAN_25500, mkn:MKAN_27170, mli:MULP_01082, mkn:MKAN_16625, mkn:MKAN_07455, mkn:MKAN_08170, mkn:MKAN_19490, mkn:MKAN_13465, mkn:MKAN_19500, mye:AB431_01850, fal:FRAAL4766, vbo:CKY39_28850, mkn:MKAN_10305, mkn:MKAN_16660, mkn:MKAN_10935, dex:HWD60_13890, mkn:MKAN_08175, mkn:MKAN_18175, mkn:MKAN_29055, sdf:ACG33_12435, rpb:RPB_1148, esi:Exig_1536, gpo:GPOL_c28920, lbj:LBJ_2359, efd:EFD32_0104, mmi:MMAR_0405, lpil:LIP_2323, mkn:MKAN_07995, mkn:MKAN_03160, pact:CA264_20025, mkn:MKAN_00545, hya:HY04AAS1_1631, mkn:MKAN_11295, aad:TC41_2683, bts:Btus_1061, mkn:MKAN_22935, nfa:NFA_35620, mkn:MKAN_17765

Subsystem: Fatty Acid Degradation